Hydrogen sulfide biosynthesis in Bimuria novae-zelandiae CBS 107.79

Class: Sulfur metabolism. Proteins placed by automatic annotation (unreviewed entries).

Sub-pathway: sulfite from sulfate
Step 1 of 3: sulfate adenylyltransferase (EC 2.7.7.4); adenylyl-sulfate kinase (EC 2.7.1.25). Genes: MET3 (BU23DRAFT_51774, A0A6A5UK49)
  sulfate + ATP + H(+) = adenosine 5'-phosphosulfate + diphosphate [RHEA:18133]
  adenosine 5'-phosphosulfate + ATP = 3'-phosphoadenylyl sulfate + ADP + H(+) [RHEA:24152]
Step 2 of 3: adenylyl-sulfate kinase (EC 2.7.1.25). Genes: BU23DRAFT_85100 (A0A6A5VDR2)
  adenosine 5'-phosphosulfate + ATP = 3'-phosphoadenylyl sulfate + ADP + H(+) [RHEA:24152]
